# Protein homeostasis > autophagy > initiation complex > accessory component ATG13

Organism: Sequoiadendron giganteum
Source: MapMan bin assignment (PLAZA 5.0)

Genes assigned to this bin (1):
- SEGI_20807

Identifier: 19.3.1.2
Parent bin: Protein homeostasis > autophagy > initiation complex
